Histidine metabolism in Bacteroides sp D2
Subsystem of AGORA2 Bacteroides sp D2, a genome-scale metabolic model of Bacteroides sp D2, version 2.01. It holds 14 reactions and 15 genes.

1. ATP phosphoribosyltransferase (ATPPRT), EC 2.4.2.17
   ATP + 5-Phospho-alpha-D-ribose 1-diphosphate -> Diphosphate + 1-(5-Phosphoribosyl)-ATP  (cytosol)
   Genes: 556259.3.660_1.peg

2. phosphoribosyl-ATP pyrophosphatase (PRATPP), EC 3.6.1.31
   H2O + 1-(5-Phosphoribosyl)-ATP -> H+ + Diphosphate + 1-(5-Phosphoribosyl)-AMP  (cytosol)
   Genes: 556259.3.3549_5_4.peg

3. phosphoribosyl-AMP cyclohydrolase (PRAMPC), EC 3.5.4.19
   H2O + 1-(5-Phosphoribosyl)-AMP -> 1-(5-Phosphoribosyl)-5-[(5-phosphoribosylamino)methylideneamino]imidazole-4-carboxamide  (cytosol)
   Genes: 556259.3.3549_5_4.peg

4. 1-(5-phosphoribosyl)-5-[(5-phosphoribosylamino)methylideneamino)imidazole-4-carboxamide isomerase (PRMICI), EC 5.3.1.16
   1-(5-Phosphoribosyl)-5-[(5-phosphoribosylamino)methylideneamino]imidazole-4-carboxamide <-> 5-[(5-phospho-1-deoxyribulos-1-ylamino)methylideneamino]-1-(5-phosphoribosyl)imidazole-4-carboxamide  (cytosol)
   Genes: 556259.3.3547_6.peg

5. Imidazole-glycerol-3-phosphate synthase (IG3PS), EC 2.4.2.-
   L-glutamine + 5-[(5-phospho-1-deoxyribulos-1-ylamino)methylideneamino]-1-(5-phosphoribosyl)imidazole-4-carboxamide -> 5-Amino-1-(5-Phospho-D-ribosyl)imidazole-4-carboxamide + D-erythro-1-(Imidazol-4-yl)glycerol 3-phosphate + L-glutamate + H+  (cytosol)
   Genes: 556259.3.3546_7.peg

6. imidazoleglycerol-phosphate dehydratase (IGPDH), EC 4.2.1.19
   D-erythro-1-(Imidazol-4-yl)glycerol 3-phosphate -> H2O + 3-(Imidazol-4-yl)-2-oxopropyl phosphate  (cytosol)
   Genes: 556259.3.657_11_8.peg

7. Histidinol-phosphate aminotransferase (EC 2.6.1.9) (HSTPTr)
   2-Oxoglutarate + L-Histidinol phosphate <-> L-glutamate + 3-(Imidazol-4-yl)-2-oxopropyl phosphate  (cytosol)
   Genes: 556259.3.2904_9.peg or 556259.3.658_9.peg

8. histidinol-phosphatase (HISTP), EC 3.1.3.15
   H2O + L-Histidinol phosphate -> L-Histidinol + phosphate  (cytosol)
   Genes: 556259.3.1251_11.peg or 556259.3.3413_11.peg or 556259.3.657_11_8.peg

9. histidinol dehydrogenase (HISTD), EC 1.1.1.23
   H2O + L-Histidinol + 2 NAD+ -> 3 H+ + L-histidine + 2 NADH  (cytosol)
   Genes: 556259.3.659_15.peg

10. Histidase (HISD), EC 4.3.1.3
   L-histidine -> Ammonium + Urocanate  (cytosol)
   Genes: 556259.3.peg.1542 or 556259.3.peg.5182

11. Urocanase (URCN), EC 4.2.1.49
   H2O + Urocanate -> 4-Imidazolone-5-propanoate  (cytosol)
   Genes: 556259.3.peg.5178

12. Imidazolonepropionase (IZPN), EC 3.5.2.7
   4-Imidazolone-5-propanoate + H2O -> N-Formimidoyl-L-glutamate + H+  (cytosol)
   Genes: 556259.3.peg.5180

13. L-histidinol:NAD+ oxidoreductase (HISTDOX)
   L-Histidinol + NAD+ <-> H+ + L-Histidinal + NADH  (cytosol)
   Genes: 556259.3.peg.659

14. L-histidinal:NAD+ oxidoreductase (HISTLOX)
   H2O + L-Histidinal + NAD+ -> 2 H+ + L-histidine + NADH  (cytosol)
   Genes: 556259.3.peg.659

Genes: 556259.3.660_1.peg, 556259.3.peg.1542, 556259.3.peg.5182, 556259.3.659_15.peg, 556259.3.peg.659, 556259.3.1251_11.peg, 556259.3.3413_11.peg, 556259.3.657_11_8.peg, 556259.3.2904_9.peg, 556259.3.658_9.peg, 556259.3.3546_7.peg, 556259.3.peg.5180, 556259.3.3549_5_4.peg, 556259.3.3547_6.peg, 556259.3.peg.5178